Protein glycosylation in Danaus plexippus plexippus

Class: Protein modification. Proteins placed by automatic annotation (unreviewed entries).

Member: alpha-1,3-mannosyl-glycoprotein 2-beta-N-acetylglucosaminyltransferase (EC 2.4.1.101). Genes: KGM_206745B (A0A212EX38)
  N(4)-(alpha-D-Man-(1->3)-[alpha-D-Man-(1->3)-[alpha-D-Man-(1->6)]-alpha-D-Man-(1->6)]-beta-D-Man-(1->4)-beta-D-GlcNAc-(1->4)-beta-D-GlcNAc)-L-asparaginyl-[protein] (N-glucan mannose isomer 5A1,2) + UDP-N-acetyl-alpha-D-glucosamine = N(4)-{beta-D-GlcNAc-(1->2)-alpha-D-Man-(1->3)-[alpha-D-Man-(1->3)-[alpha-D-Man-(1->6)]-alpha-D-Man-(1->6)]-beta-D-Man-(1->4)-beta-D-GlcNAc-(1->4)-beta-D-GlcNAc}-L-asparaginyl-[protein] + UDP + H(+) [RHEA:11456]
Member: alpha-1,6-mannosyl-glycoprotein 2-beta-N-acetylglucosaminyltransferase (EC 2.4.1.143). Genes: KGM_201630 (A0A212F0R7), KGM_212698 (A0A212F270), KGM_204435 (A0A212F7E9), KGM_209356 (A0A212FF87)
  an N(4)-{beta-D-GlcNAc-(1->2)-alpha-D-Man-(1->3)-[alpha-D-Man-(1->6)]-beta-D-Man-(1->4)-beta-D-GlcNAc-(1->4)-beta-D-GlcNAc}-L-asparaginyl-[protein] + UDP-N-acetyl-alpha-D-glucosamine = N(4)-{beta-D-GlcNAc-(1->2)-alpha-D-Man-(1->3)-[beta-D-GlcNAc-(1->2)-alpha-D-Man-(1->6)]-beta-D-Man-(1->4)-beta-D-GlcNAc-(1->4)-beta-D-GlcNAc}-L-asparaginyl-[protein] + UDP + H(+) [RHEA:12941]
Member: UDP-N-acetylglucosamine--dolichyl-phosphate N-acetylglucosaminephosphotransferase (EC 2.7.8.15). Genes: KGM_208558 (A0A212F3K7)
  a di-trans,poly-cis-dolichyl phosphate + UDP-N-acetyl-alpha-D-glucosamine = an N-acetyl-alpha-D-glucosaminyl-diphospho-di-trans,poly-cis-dolichol + UMP [RHEA:13289]
Member: dolichyldiphosphatase (EC 3.6.1.43). Genes: KGM_214225 (A0A212F0P7)
  a di-trans,poly-cis-dolichyl diphosphate + H2O = a di-trans,poly-cis-dolichyl phosphate + phosphate + H(+) [RHEA:14385]
Member: xylosylprotein 4-beta-galactosyltransferase (EC 2.4.1.133). Genes: KGM_206283 (A0A212EZ58)
  3-O-(beta-D-xylosyl)-L-seryl-[protein] + UDP-alpha-D-galactose = 3-O-(beta-D-galactosyl-(1->4)-beta-D-xylosyl)-L-seryl-[protein] + UDP + H(+) [RHEA:15297]
Member: dolichyl-phosphate-mannose--protein mannosyltransferase (EC 2.4.1.109). Genes: KGM_214045 (A0A212EKC9), KGM_208637 (A0A212FFY2)
  a di-trans,poly-cis-dolichyl beta-D-mannosyl phosphate + L-seryl-[protein] = 3-O-(alpha-D-mannosyl)-L-seryl-[protein] + a di-trans,poly-cis-dolichyl phosphate + H(+) [RHEA:17377]
  a di-trans,poly-cis-dolichyl beta-D-mannosyl phosphate + L-threonyl-[protein] = 3-O-(alpha-D-mannosyl)-L-threonyl-[protein] + a di-trans,poly-cis-dolichyl phosphate + H(+) [RHEA:53396]
Member: dolichyl-phosphate beta-D-mannosyltransferase (EC 2.4.1.83). Genes: KGM_201917 (A0A212EXP8)
  a di-trans,poly-cis-dolichyl phosphate + GDP-alpha-D-mannose = a di-trans,poly-cis-dolichyl beta-D-mannosyl phosphate + GDP [RHEA:21184]
Member: dolichyl-diphosphooligosaccharide--protein glycotransferase (EC 2.4.99.18). Genes: KGM_202154 (A0A212EGW9), KGM_202247 (A0A212EHW6), KGM_202246 (A0A212EVS0)
  a di-trans,poly-cis-dolichyl diphosphooligosaccharide + L-asparaginyl-[protein] = N(4)-(oligosaccharide-(1->4)-N-acetyl-beta-D-glucosaminyl-(1->4)-N-acetyl-beta-D-glucosaminyl)-L-asparaginyl-[protein] + a di-trans,poly-cis-dolichyl diphosphate + H(+) [RHEA:22980]
Member: galactosylgalactosylxylosylprotein 3-beta-glucuronosyltransferase (EC 2.4.1.135). Genes: KGM_203028 (A0A212EKH4), KGM_206695 (A0A212EWN3)
  3-O-(beta-D-galactosyl-(1->3)-beta-D-galactosyl-(1->4)-beta-D-xylosyl)-L-seryl-[protein] + UDP-alpha-D-glucuronate = 3-O-(beta-D-GlcA-(1->3)-beta-D-Gal-(1->3)-beta-D-Gal-(1->4)-beta-D-Xyl)-L-seryl-[protein] + UDP + H(+) [RHEA:24168]
Member: GDP-Man:Man1GlcNAc2-PP-dolichol alpha-1,3-mannosyltransferase (EC 2.4.1.132); GDP-Man:Man2GlcNAc2-PP-dolichol alpha-1,6-mannosyltransferase (EC 2.4.1.257). Genes: KGM_212052 (A0A212FFK9)
  a beta-D-Man-(1->4)-beta-D-GlcNAc-(1->4)-alpha-D-GlcNAc-diphospho-di-trans,poly-cis-dolichol + GDP-alpha-D-mannose = an alpha-D-Man-(1->3)-beta-D-Man-(1->4)-beta-D-GlcNAc-(1->4)-alpha-D-GlcNAc-diphospho-di-trans,poly-cis-dolichol + GDP + H(+) [RHEA:29515]
  an alpha-D-Man-(1->3)-beta-D-Man-(1->4)-beta-D-GlcNAc-(1->4)-alpha-D-GlcNAc-diphospho-di-trans,poly-cis-dolichol + GDP-alpha-D-mannose = an alpha-D-Man-(1->3)-[alpha-D-Man-(1->6)]-beta-D-Man-(1->4)-beta-D-GlcNAc-(1->4)-alpha-D-GlcNAc-diphospho-di-trans,poly-cis-dolichol + GDP + H(+) [RHEA:29519]
Member: GDP-Man:Man3GlcNAc2-PP-dolichol alpha-1,2-mannosyltransferase (EC 2.4.1.131). Genes: KGM_213329 (A0A212EIK5)
  an alpha-D-Man-(1->3)-[alpha-D-Man-(1->6)]-beta-D-Man-(1->4)-beta-D-GlcNAc-(1->4)-alpha-D-GlcNAc-diphospho-di-trans,poly-cis-dolichol + 2 GDP-alpha-D-mannose = an alpha-D-Man-(1->2)-alpha-D-Man-(1->2)-alpha-D-Man-(1->3)-[alpha-D-Man-(1->6)]-beta-D-Man-(1->4)-beta-D-GlcNAc-(1->4)-alpha-D-GlcNAc-diphospho-di-trans,poly-cis-dolichol + 2 GDP + 2 H(+) [RHEA:29523]
Member: dolichyl-P-Man:Man7GlcNAc2-PP-dolichol alpha-1,6-mannosyltransferase (EC 2.4.1.260). Genes: KGM_214579 (A0A212F8Z4)
  an alpha-D-Man-(1->2)-alpha-D-Man-(1->2)-alpha-D-Man-(1->3)-[alpha-D-Man-(1->2)-alpha-D-Man-(1->3)-alpha-D-Man-(1->6)]-beta-D-Man-(1->4)-beta-D-GlcNAc-(1->4)-alpha-D-GlcNAc-diphospho-di-trans,poly-cis-dolichol + a di-trans,poly-cis-dolichyl beta-D-mannosyl phosphate = an alpha-D-Man-(1->2)-alpha-D-Man-(1->2)-alpha-D-Man-(1->3)-[alpha-D-Man-(1->2)-alpha-D-Man-(1->3)-[alpha-D-Man-(1->6)]-alpha-D-Man-(1->6)]-beta-D-Man-(1->4)-beta-D-GlcNAc-(1->4)-alpha-D-GlcNAc-diphospho-di-trans,poly-cis-dolichol + a di-trans,poly-cis-dolichyl phosphate + H(+) [RHEA:29535]
Member. Genes: KGM_204781 (A0A212EWW1)
  3-O-[beta-D-Xyl-(1->4)-Rib-ol-P-Rib-ol-P-3-beta-D-GalNAc-(1->3)-beta-D-GlcNAc-(1->4)-(O-6-P-alpha-D-Man)]-Thr-[protein] + UDP-alpha-D-glucuronate = 3-O-[beta-D-GlcA-(1->3)-beta-D-Xyl-(1->4)-Rib-ol-P-Rib-ol-P-3-beta-D-GalNAc-(1->3)-beta-D-GlcNAc-(1->4)-(O-6-P-alpha-D-Man)]-Thr-[protein] + UDP + H(+) [RHEA:46860]
Member: polypeptide N-acetylgalactosaminyltransferase (EC 2.4.1.41). Genes: KGM_200445 (A0A212FDU4)
  L-threonyl-[protein] + UDP-N-acetyl-alpha-D-galactosamine = a 3-O-[N-acetyl-alpha-D-galactosaminyl]-L-threonyl-[protein] + UDP + H(+) [RHEA:52424]
  L-seryl-[protein] + UDP-N-acetyl-alpha-D-galactosamine = a 3-O-[N-acetyl-alpha-D-galactosaminyl]-L-seryl-[protein] + UDP + H(+) [RHEA:23956]
Member: ditrans,polycis-polyprenyl diphosphate synthase [(2E,6E)-farnesyl diphosphate specific] (EC 2.5.1.87). Genes: KGM_212268 (A0A212EX81)
  n isopentenyl diphosphate + (2E,6E)-farnesyl diphosphate = a di-trans,poly-cis-polyprenyl diphosphate + n diphosphate [RHEA:53008]
Member: dolichyl-phosphate-mannose--protein mannosyltransferase (EC 2.4.1.109). Genes: KGM_211166 (A0A212EJ94), KGM_209287 (A0A212EMG9), KGM_214619 (A0A212EZP6), KGM_205676 (A0A212F329)
  a di-trans,poly-cis-dolichyl beta-D-mannosyl phosphate + L-threonyl-[protein] = 3-O-(alpha-D-mannosyl)-L-threonyl-[protein] + a di-trans,poly-cis-dolichyl phosphate + H(+) [RHEA:53396]
  a di-trans,poly-cis-dolichyl beta-D-mannosyl phosphate + L-seryl-[protein] = 3-O-(alpha-D-mannosyl)-L-seryl-[protein] + a di-trans,poly-cis-dolichyl phosphate + H(+) [RHEA:17377]
Member: peptide-O-fucosyltransferase (EC 2.4.1.221). Genes: KGM_214198 (A0A212ETX2)
  L-threonyl-[protein] + GDP-beta-L-fucose = 3-O-(alpha-L-fucosyl)-L-threonyl-[protein] + GDP + H(+) [RHEA:70491]
  L-seryl-[protein] + GDP-beta-L-fucose = 3-O-(alpha-L-fucosyl)-L-seryl-[protein] + GDP + H(+) [RHEA:63644]
Member: polyprenal reductase (EC 1.3.1.94). Genes: KGM_202637 (A0A212F2V9)
  a di-trans,poly-cis-dolichal + NADP(+) = a di-trans,poly-cis-polyprenal + NADPH + H(+) [RHEA:80727]
Other members. Genes: KGM_207662 (A0A212EH41), KGM_206312 (A0A212EHL0), KGM_209890 (A0A212EJW2), KGM_216009 (A0A212ELX4), KGM_213761 (A0A212EPM2), KGM_213773 (A0A212EPP9), KGM_204706 (A0A212ERD3), KGM_201416 (A0A212ERF2), KGM_215452 (A0A212EUA0), KGM_213757 (A0A212EZY5), KGM_209684 (A0A212F434), KGM_205388A (A0A212F493), KGM_205387 (A0A212F4A2), KGM_213772 (A0A212F4N8), KGM_204937 (A0A212F578), KGM_200434 (A0A212F596), KGM_208058A (A0A212F5Z8), KGM_204652 (A0A212F6C1), KGM_203972 (A0A212F9N8), KGM_201068 (A0A212F9W2), KGM_201233 (A0A212F9Z0), KGM_212414 (A0A212FCC4), KGM_211665A (A0A212FD68), KGM_205740 (A0A212FDW4), KGM_205741 (A0A212FE36), KGM_209383 (A0A212FF74), KGM_214688 (A0A212FFG4), KGM_202401 (A0A212FFP7), KGM_206689 (A0A212FGA2), KGM_213771 (A0A212FHM7), KGM_202204 (A0A212FIQ3), KGM_204991 (A0A212FJJ1), KGM_207112 (A0A212FN33), KGM_204351 (A0A212FP91)
